A KEGG organism pathway
Organism: Vreelandella neptunia ATCC BAA-805 (Prokaryotes > Bacteria > other Gammaproteobacteria > Vreelandella)
Projected from a reference pathway through KEGG orthologs, so not all of it need apply to this organism.

Reaction sequence 1:
Step 1: Pimeloyl-[acyl-carrier protein] => 8-Amino-7-oxononanoate. Pimeloyl-[acyl-carrier protein] + L-Alanine <=> 8-Amino-7-oxononanoate + Acyl-carrier protein + CO2 (R10124, EC 2.3.1.47). Catalysed by 8-amino-7-oxononanoate synthase: bioF (SR894_02550).
Step 2: New starting compound: Pimeloyl-CoA => 8-Amino-7-oxononanoate. Pimeloyl-CoA + L-Alanine <=> 8-Amino-7-oxononanoate + CoA + CO2 (R03210, EC 2.3.1.47). Catalysed by 8-amino-7-oxononanoate synthase: bioF.
Step 3: 8-Amino-7-oxononanoate => 7,8-Diaminononanoate. S-Adenosyl-L-methionine + 8-Amino-7-oxononanoate <=> S-Adenosyl-4-methylthio-2-oxobutanoate + 7,8-Diaminononanoate (R03231, EC 2.6.1.62). Catalysed by adenosylmethionine---8-amino-7-oxononanoate aminotransferase: bioA (SR894_02530).
Step 4: 7,8-Diaminononanoate => Dethiobiotin. ATP + 7,8-Diaminononanoate + CO2 <=> ADP + Orthophosphate + Dethiobiotin (R03182, EC 6.3.3.3). Catalysed by dethiobiotin synthetase: bioD (SR894_02535).
Step 5: Dethiobiotin => Biotin. Dethiobiotin + Sulfur donor + 2 S-Adenosyl-L-methionine + 2 e- + 2 H+ <=> Biotin + 2 L-Methionine + 2 5'-Deoxyadenosine (R01078, EC 2.8.1.6). Catalysed by biotin synthase: bioB (SR894_02555).

Reaction sequence 2 (genes listed for only part of it):
Step 1: Malonyl-[acyl-carrier protein] => Malonyl-[acp] methyl ester. S-Adenosyl-L-methionine + Malonyl-[acyl-carrier protein] <=> S-Adenosyl-L-homocysteine + Malonyl-[acp] methyl ester (R09543, EC 2.1.1.197). Catalysed by malonyl-CoA O-methyltransferase: SR894_02540.
Step 2: Malonyl-[acp] methyl ester => 3-Ketoglutaryl-[acp] methyl ester. Malonyl-[acp] methyl ester + Malonyl-[acyl-carrier protein] <=> 3-Ketoglutaryl-[acp] methyl ester + CO2 + Acyl-carrier protein (R10115, EC 2.3.1.179, 2.3.1.41). Catalysed by 3-oxoacyl-[acyl-carrier-protein] synthase I: fabB (SR894_00370); 3-oxoacyl-[acyl-carrier-protein] synthase II: fabF (SR894_07690), fabF (SR894_15440).
Step 3: 3-Ketoglutaryl-[acp] methyl ester => 3-Hydroxyglutaryl-[acp] methyl ester. 3-Ketoglutaryl-[acp] methyl ester + NADPH + H+ <=> 3-Hydroxyglutaryl-[acp] methyl ester + NADP+ (R10116, EC 1.1.1.100). Catalysed by 3-oxoacyl-[acyl-carrier protein] reductase: fabG (SR894_07680), SR894_08510, SR894_17695, SR894_22210.
Step 4: 3-Hydroxyglutaryl-[acp] methyl ester => Enoylglutaryl-[acp] methyl ester. 3-Hydroxyglutaryl-[acp] methyl ester <=> Enoylglutaryl-[acp] methyl ester + H2O (R10117, EC 4.2.1.59). Catalysed by 3-hydroxyacyl-[acyl-carrier-protein] dehydratase: fabZ (SR894_02115).
Step 5: Enoylglutaryl-[acp] methyl ester => Glutaryl-[acp] methyl ester. Reaction R10118. No gene is listed for this step.
Step 6: Glutaryl-[acp] methyl ester => 3-Ketopimeloyl-[acp] methyl ester. Glutaryl-[acp] methyl ester + Malonyl-[acyl-carrier protein] <=> 3-Ketopimeloyl-[acp] methyl ester + CO2 + Acyl-carrier protein (R10119, EC 2.3.1.179, 2.3.1.41). Catalysed by 3-oxoacyl-[acyl-carrier-protein] synthase I: fabB; 3-oxoacyl-[acyl-carrier-protein] synthase II: fabF.
Step 7: 3-Ketopimeloyl-[acp] methyl ester => 3-Hydroxypimeloyl-[acp] methyl ester. 3-Ketopimeloyl-[acp] methyl ester + NADPH + H+ <=> 3-Hydroxypimeloyl-[acp] methyl ester + NADP+ (R10120, EC 1.1.1.100). Catalysed by 3-oxoacyl-[acyl-carrier protein] reductase: fabG, SR894_08510, SR894_17695, SR894_22210.
Step 8: 3-Hydroxypimeloyl-[acp] methyl ester => Enoylpimeloyl-[acp] methyl ester. 3-Hydroxypimeloyl-[acp] methyl ester <=> Enoylpimeloyl-[acp] methyl ester + H2O (R10121, EC 4.2.1.59). Catalysed by 3-hydroxyacyl-[acyl-carrier-protein] dehydratase: fabZ.
Step 9: Enoylpimeloyl-[acp] methyl ester => Pimeloyl-[acyl-carrier protein] methyl ester. Reaction R10122. No gene is listed for this step.
Step 10: Pimeloyl-[acyl-carrier protein] methyl ester => Pimeloyl-[acyl-carrier protein]. Pimeloyl-[acyl-carrier protein] methyl ester + H2O <=> Pimeloyl-[acyl-carrier protein] + Methanol (R09725, EC 3.1.1.85). Catalysed by pimeloyl-[acyl-carrier protein] methyl ester esterase: SR894_02545.

Further reactions:
8-Amino-7-(carboxyamino)nonanoate => Dethiobiotin. 8-Amino-7-(carboxyamino)nonanoate + ATP <=> Dethiobiotin + ADP + Orthophosphate (R12934, EC 6.3.3.3). Catalysed by dethiobiotin synthetase: bioD.
Biotin => Biotinyl-5'-AMP. ATP + Biotin <=> Diphosphate + Biotinyl-5'-AMP (R01074, EC 6.3.4.15). Catalysed by BirA family transcriptional regulator, biotin operon repressor / biotin---[acetyl-CoA-carboxylase] ligase: SR894_00490.
Biotinyl-5'-AMP => Holo-[carboxylase]. Biotinyl-5'-AMP + Apo-[carboxylase] <=> AMP + Holo-[carboxylase] (R05145, EC 6.3.4.15). Catalysed by BirA family transcriptional regulator, biotin operon repressor / biotin---[acetyl-CoA-carboxylase] ligase: SR894_00490.

This pathway is Biotin metabolism - Vreelandella neptunia ATCC BAA-805.
KEGG pathway hnp00780
Class: Metabolism > Metabolism of cofactors and vitamins

Modules complete in this genome:
Biotin biosynthesis, pimeloyl-ACP/CoA => biotin (M00123)
